A KEGG organism pathway
Organism: Pteropus vampyrus (large flying fox) (Eukaryotes > Animals > Mammals > Chiroptera)
The steps and any description are KEGG's general ones. This genome's genes are matched to them by orthology.

## Interactions and regulation (reference wiring, genes placed by orthology)
EGF group (EGF, PDGFA, PDGFB, PDGFC, PDGFD) activates PDGFRA/PDGFRB/105306141 [EGFR].
PDGFRA/PDGFRB/105306141 [EGFR] activates GRB2 and PIK3CD group (PIK3CD, PIK3CA, PIK3CB, PIK3R2, PIK3R1, 105297140 [PIK3R1_2_3]).
GRB2 activates SOS1/SOS2.
SOS1/SOS2 activates HRAS/KRAS/NRAS.
HRAS/KRAS/NRAS activates RAF1 and RALGDS.
HRAS/KRAS/NRAS indirectly activates PLD2/PLD1 and PLCG1.
RAF1 indirectly activates PLD2/PLD1 and CHKA/CHKB.
RAF1 activates MAP2K1/MAP2K2 by phosphorylation.
MAP2K1/MAP2K2 activates MAPK1/MAPK3 by phosphorylation.
MAPK1/MAPK3 inhibits PCYT1B/PCYT1A by phosphorylation.
MAPK1/MAPK3 induces expression of PLA2G4D group (PLA2G4D, PLA2G4F, PLA2G4B, PLA2G4E, PLA2G4A).
RALGDS activates MAPK8/MAPK10/MAPK9.
RALGDS indirectly activates PLD2/PLD1 and CHKA/CHKB.
MAPK8/MAPK10/MAPK9 inhibits PCYT1B/PCYT1A by phosphorylation.
MAPK8/MAPK10/MAPK9 induces expression of PLA2G4D group.
PIK3CD group activates Phosphatidylinositol-3,4,5-trisphosphate.
PIK3CD group indirectly activates CHKA/CHKB and PLD2/PLD1.
Phosphatidylinositol-3,4,5-trisphosphate activates PDPK1.
PDPK1 activates AKT3/AKT1/105300159 [AKT].
AKT3/AKT1/105300159 [AKT] inhibits TSC1/TSC2 by phosphorylation.
RHEB activates MTOR.
MTOR activates RPS6KB1/RPS6KB2 by phosphorylation.
MTOR inhibits EIF4EBP1 by phosphorylation.
SP1 indirectly activates SLC5A7 group (SLC5A7, SLC44A1, SLC44A5, SLC44A4, SLC44A2, SLC44A3, SLC22A2, SLC22A5, SLC22A4, 105305677 [SLC22A1], 105305673 [SLC22A3]).
HIF1A indirectly activates CHKA/CHKB.
Phosphatidate activates RAF1, MTOR, PIP5K1C/PIP5K1A/PIP5K1B and RAC1/RAC2/RAC3.
RAC1/RAC2/RAC3 indirectly activates WASF1/WASF2/WASF3.
PIP5K1C/PIP5K1A/PIP5K1B indirectly activates WAS.
JUN/FOS indirectly activates CHKA/CHKB.
SP1 indirectly activates PLD2/PLD1.
SP1 indirectly activates PCYT1B/PCYT1A.
Diacylglycerol activates PRKCA/PRKCG/105308818 [PRKCB].

## Genes
PLA2G4D (105288668): cytosolic phospholipase A2 delta [K16342; EC 3.1.1.4]
PLA2G4F (105288669): cytosolic phospholipase A2 zeta isoform X2 [K16342; EC 3.1.1.4]
PLA2G4B (105288785): cytosolic phospholipase A2 beta [K16342; EC 3.1.1.4]
PLA2G4E (105288787): cytosolic phospholipase A2 epsilon [K16342; EC 3.1.1.4]
MAPK8 (105288933): mitogen-activated protein kinase 8 isoform X1 [K04440; EC 2.7.11.24]
SLC44A5 (105289137): choline transporter-like protein 5 [K15377]
MAPK1 (105289326): mitogen-activated protein kinase 1 isoform X2 [K04371; EC 2.7.11.24]
MAPK10 (105289628): mitogen-activated protein kinase 10 [K04440; EC 2.7.11.24]
DGKZ (105290015): diacylglycerol kinase zeta isoform X8 [K00901; EC 2.7.1.107]
WASF2 (105290514): wiskott-Aldrich syndrome protein family member 2 [K05748]
LYPLA1 (105291395): acyl-protein thioesterase 1 [K06128; EC 3.1.1.5]
DGKI (105291671): diacylglycerol kinase iota [K00901; EC 2.7.1.107]
PLD2 (105291755): phospholipase D2 isoform X1 [K01115; EC 3.1.4.4]
WASF3 (105292138): wiskott-Aldrich syndrome protein family member 3 [K06083]
PDGFC (105292199): platelet-derived growth factor C isoform X1 [K05450]
SOS1 (105292949): son of sevenless homolog 1 isoform X1 [K03099]
EGF (105293045): LOW QUALITY PROTEIN: pro-epidermal growth factor [K04357]
GRB2 (105293353): growth factor receptor-bound protein 2 isoform X1 [K04364]
SLC22A5 (105293544): solute carrier family 22 member 5 isoform X1 [K08202]
SLC22A4 (105293644): solute carrier family 22 member 4 [K08202]
PDGFRA (105293808): platelet-derived growth factor receptor alpha [K04363; EC 2.7.10.1]
KRAS (105294059): GTPase KRas isoform X2 [K07827]
MTOR (105294429): serine/threonine-protein kinase mTOR [K07203; EC 2.7.11.1]
PDGFA (105294593): platelet-derived growth factor subunit A [K04359]
RAC1 (105294623): LOW QUALITY PROTEIN: ras-related C3 botulinum toxin substrate 1 [K04392]
DGKB (105295051): diacylglycerol kinase beta [K00901; EC 2.7.1.107]
PLA2G4A (105295052): cytosolic phospholipase A2 [K16342; EC 3.1.1.4]
WASF1 (105295263): wiskott-Aldrich syndrome protein family member 1 [K05753]
SLC44A1 (105295341): choline transporter-like protein 1 isoform X2 [K06515]
DGKE (105295420): diacylglycerol kinase epsilon [K00901; EC 2.7.1.107]
PLCG1 (105296521): 1-phosphatidylinositol 4,5-bisphosphate phosphodiesterase gamma-1 [K01116; EC 3.1.4.11]
NRAS (105296550): GTPase NRas isoform X1 [K07828]
PIK3R2 (105296605): phosphatidylinositol 3-kinase regulatory subunit beta [K02649]
105297140: phosphatidylinositol 3-kinase regulatory subunit gamma isoform X1 [K02649]
PDGFD (105297442): platelet-derived growth factor D isoform X1 [K05450]
PRKCA (105297702): protein kinase C alpha type isoform X1 [K02677; EC 2.7.11.13]
PDGFB (105298078): platelet-derived growth factor subunit B isoform X1 [K17386]
DGKH (105298463): diacylglycerol kinase eta isoform X4 [K00901; EC 2.7.1.107]
TSC1 (105298655): hamartin isoform X1 [K07206]
GPCPD1 (105298656): glycerophosphocholine phosphodiesterase GPCPD1 [K18695; EC 3.1.4.2]
RALGDS (105298674): ral guanine nucleotide dissociation stimulator [K08732]
AKT3 (105298702): RAC-gamma serine/threonine-protein kinase isoform X1 [K04456; EC 2.7.11.1]
PLPP3 (105298946): phospholipid phosphatase 3 [K01080; EC 3.1.3.4, 3.1.3.113, 3.1.3.114, 3.1.3.115]
RAF1 (105299021): RAF proto-oncogene serine/threonine-protein kinase isoform X1 [K04366; EC 2.7.11.1]
FOS (105299213): proto-oncogene c-Fos [K04379]
PIK3R1 (105299371): phosphatidylinositol 3-kinase regulatory subunit alpha isoform X3 [K02649]
PDGFRB (105299436): platelet-derived growth factor receptor beta isoform X1 [K05089; EC 2.7.10.1]
MAPK9 (105299978): mitogen-activated protein kinase 9 isoform X1 [K04440; EC 2.7.11.24]
105300159: RAC-beta serine/threonine-protein kinase isoform X2 [K04456; EC 2.7.11.1]
EIF4EBP1 (105300185): eukaryotic translation initiation factor 4E-binding protein 1 [K07205]
PIP5K1C (105300480): phosphatidylinositol 4-phosphate 5-kinase type-1 gamma [K00889; EC 2.7.1.68]
RAC3 (105301137): ras-related C3 botulinum toxin substrate 3 [K07861]
DGKQ (105301865): diacylglycerol kinase theta [K00901; EC 2.7.1.107]
SLC5A7 (105302057): high affinity choline transporter 1 [K14387]
RPS6KB1 (105302100): ribosomal protein S6 kinase beta-1 isoform X1 [K04688; EC 2.7.11.1]
PLPP2 (105302255): phospholipid phosphatase 2 [K01080; EC 3.1.3.4, 3.1.3.113, 3.1.3.114, 3.1.3.115]
DGKA (105302603): diacylglycerol kinase alpha isoform X1 [K00901; EC 2.7.1.107]
SP1 (105302655): transcription factor Sp1 isoform X1 [K04684]
PDPK1 (105303144): 3-phosphoinositide-dependent protein kinase 1 [K06276; EC 2.7.11.1]
TSC2 (105303335): LOW QUALITY PROTEIN: tuberin [K07207]
JUN (105303436): transcription factor AP-1 [K04448]
RHEB (105303777): GTP-binding protein Rheb [K07208]
PIP5K1A (105303834): phosphatidylinositol 4-phosphate 5-kinase type-1 alpha isoform X1 [K00889; EC 2.7.1.68]
AKT1 (105303899): RAC-alpha serine/threonine-protein kinase [K04456; EC 2.7.11.1]
MAPK3 (105304566): mitogen-activated protein kinase 3 isoform X1 [K04371; EC 2.7.11.24]
SLC44A4 (105305297): choline transporter-like protein 4 isoform X1 [K15377]
SLC44A2 (105305607): choline transporter-like protein 2 isoform X1 [K15377]
SLC22A2 (105305672): solute carrier family 22 member 2 [K08199]
105305673: solute carrier family 22 member 3 [K08200]
105305677: solute carrier family 22 member 1-like [K08198]
PLPP1 (105305810): phospholipid phosphatase 1 isoform X1 [K01080; EC 3.1.3.4, 3.1.3.113, 3.1.3.114, 3.1.3.115]
HRAS (105305933): GTPase HRas isoform X1 [K02833]
DGKD (105306002): diacylglycerol kinase delta [K00901; EC 2.7.1.107]
PLD1 (105306010): phospholipase D1 [K01115; EC 3.1.4.4]
105306141: epidermal growth factor receptor-like [K04361; EC 2.7.10.1]
RPS6KB2 (105306550): ribosomal protein S6 kinase beta-2 isoform X1 [K04688; EC 2.7.11.1]
CHKA (105306577): choline kinase alpha isoform X1 [K14156; EC 2.7.1.32, 2.7.1.82]
MAP2K2 (105306744): dual specificity mitogen-activated protein kinase kinase 2 [K04369; EC 2.7.12.2]
SLC44A3 (105306912): choline transporter-like protein 3 [K15282]
PCYT1B (105307094): choline-phosphate cytidylyltransferase B isoform X1 [K00968; EC 2.7.7.15]
PIP5K1B (105307133): phosphatidylinositol 4-phosphate 5-kinase type-1 beta [K00889; EC 2.7.1.68]
PIK3CD (105307215): phosphatidylinositol 4,5-bisphosphate 3-kinase catalytic subunit delta isoform isoform X1 [K00922; EC 2.7.1.153]
PIK3CA (105307575): phosphatidylinositol 4,5-bisphosphate 3-kinase catalytic subunit alpha isoform [K00922; EC 2.7.1.153]
DGKG (105307815): diacylglycerol kinase gamma isoform X1 [K00901; EC 2.7.1.107]
CHKB (105308269): choline/ethanolamine kinase isoform X1 [K14156; EC 2.7.1.32, 2.7.1.82]
HIF1A (105308691): hypoxia-inducible factor 1-alpha isoform X2 [K08268]
105308818: protein kinase C beta type [K19662; EC 2.7.11.13]
PIK3CB (105308956): phosphatidylinositol 4,5-bisphosphate 3-kinase catalytic subunit beta isoform isoform X2 [K00922; EC 2.7.1.153]
PRKCG (105309462): protein kinase C gamma type [K19663; EC 2.7.11.13]
SOS2 (105309535): son of sevenless homolog 2 [K03099]
PCYT1A (105309731): choline-phosphate cytidylyltransferase A [K00968; EC 2.7.7.15]
MAP2K1 (105309827): dual specificity mitogen-activated protein kinase kinase 1 isoform X1 [K04368; EC 2.7.12.2]
DGKK (105309966): diacylglycerol kinase kappa [K00901; EC 2.7.1.107]
WAS (105310012): wiskott-Aldrich syndrome protein [K05747]
CHPT1 (105310595): cholinephosphotransferase 1 isoform X1 [K00994; EC 2.7.8.2]
RAC2 (105311532): ras-related C3 botulinum toxin substrate 2 isoform X2 [K07860]

## Compounds on the reference map, across all species
sn-Glycerol 3-phosphate; Choline; Phosphatidylcholine; Fatty acid; Diacylglycerol; CDP-choline; Phosphatidate; Choline phosphate; sn-Glycero-3-phosphocholine; 1-Acyl-sn-glycero-3-phosphocholine; Phosphatidylinositol-3,4,5-trisphosphate

Name of this pathway: Choline metabolism in cancer - Pteropus vampyrus (large flying fox)
KEGG pathway pvp05231
Class: Human Diseases > Cancer: overview

Abnormal choline metabolism is emerging as a metabolic hallmark that is associated with oncogenesis and tumour progression. Following transformation, oncogenic signalling via pathways such as the RAS and PI3K-AKT pathways, and transcription factors associated with oncogenesis such as hypoxia-inducible factor 1 (HIF1) mediate overexpression and activation of choline cycle enzymes, which causes increased levels of choline-containing precursors and breakdown products of membrane phospholipids. These products of choline phospholipid metabolism, such as phosphocholine (PCho), diacylglycerol (DAG) and phosphatidic acid, may function as second messengers that are essential for the mitogenic activity of growth factors, particularly in the activation of the ras-raf-1-MAPK cascade and protein kinase C pathway.

## Related pathways
Glycerophospholipid metabolism; MAPK signaling pathway; mTOR signaling pathway; PI3K-Akt signaling pathway; Regulation of actin cytoskeleton
